Transport in Amycolatopsis rubida DSM 44637
Subsystem of EMBL GEMs Amycolatopsis rubida DSM 44637, a genome-scale metabolic model of Amycolatopsis rubida DSM 44637. It holds 87 reactions and 92 genes.
The model file names no subsystems; reactions are grouped by the subsystem or pathway that their identifiers have in BiGG, VMH, KEGG or MetaCyc, so a group may be only a fragment of its pathway.

1. 2  hydroxymethyl phenol transport inout via proton symport
   H+ [extracellular space] + 2 Hydroxymethyl phenol [extracellular space] <-> H+ [cytosol] + 2 Hydroxymethyl phenol [cytosol]

2. L arabinitol transport via passive diffusion
   L Arabinitol [extracellular space] <-> L Arabinitol [cytosol]

3. ACYSBMNt
   Acetyl-cystine-bimane [cytosol] <-> Acetyl-cystine-bimane [extracellular space]

4. Adenosine transport in via proton symport
   Adenosine [extracellular space] + H+ [extracellular space] -> Adenosine [cytosol] + H+ [cytosol]
   Genes: WP_067576526.1

5. Agmatine/putrescine antiporter (periplasm)
   Putrescine [cytosol] + Agmatine [periplasm] <-> Agmatine [cytosol] + Putrescine [periplasm]
   Genes: WP_093574767.1 or WP_093575358.1

6. L-arabinose transport via proton symport
   L-Arabinose [extracellular space] + H+ [extracellular space] <-> L-Arabinose [cytosol] + H+ [cytosol]
   Genes: WP_067592083.1 or WP_093576897.1

7. Arbutin transport via PEPPyr PTS
   Phosphoenolpyruvate [cytosol] + Arbutin [extracellular space] -> Arbutin 6-phosphate [cytosol] + Pyruvate [cytosol]

8. L asparagine reversible transport via proton symport
   L-Asparagine [extracellular space] + H+ [extracellular space] <-> L-Asparagine [cytosol] + H+ [cytosol]
   Genes: WP_093576919.1

9. Beta Alanine transport in via proton symport
   Beta-Alanine [extracellular space] + H+ [extracellular space] -> Beta-Alanine [cytosol] + H+ [cytosol]
   Genes: WP_067593388.1 or WP_093574518.1

10. BMNt
   Bimane [cytosol] <-> Bimane [extracellular space]

11. Butanesulfonate transport via ABC system
   ATP [cytosol] + H2O [cytosol] + Butanesulfonate [extracellular space] -> ADP [cytosol] + H+ [cytosol] + Phosphate [cytosol] + Butanesulfonate [cytosol]

12. Calcium transport inout via proton antiporter
   Calcium [cytosol] + H+ [extracellular space] <-> H+ [cytosol] + Calcium [extracellular space]
   Genes: WP_093577071.1

13. Choline transport via ABC system
   ATP [cytosol] + H2O [cytosol] + Choline [extracellular space] -> ADP [cytosol] + Choline [cytosol] + H+ [cytosol] + Phosphate [cytosol]
   Genes: WP_067576082.1 and WP_093573251.1 and WP_093573252.1 and WP_093573253.1

14. Cobalt (Co+2) transport via diffusion (extracellular to cytoplasm)
   Co2+ [cytosol] <-> Co2+ [extracellular space]
   Genes: WP_067585831.1

15. L-carnitine transport via ABC system
   ATP [cytosol] + H2O [cytosol] + L-Carnitine [extracellular space] -> ADP [cytosol] + L-Carnitine [cytosol] + H+ [cytosol] + Phosphate [cytosol]
   Genes: WP_067576082.1 and WP_093573251.1 and WP_093573252.1 and WP_093573253.1

16. Cytosine transport in via proton symport
   Cytosine [extracellular space] + H+ [extracellular space] -> Cytosine [cytosol] + H+ [cytosol]
   Genes: WP_067576526.1 or WP_093575125.1

17. D-alanine transport via proton symport
   D-Alanine [extracellular space] + H+ [extracellular space] <-> D-Alanine [cytosol] + H+ [cytosol]
   Genes: WP_093575358.1

18. Dipeptide transport via ABC system  cgly
   ATP [cytosol] + H2O [cytosol] + Cys-Gly [extracellular space] -> ADP [cytosol] + Cys-Gly [cytosol] + H+ [cytosol] + Phosphate [cytosol]
   Genes: WP_067575640.1 and WP_067575644.1 and WP_067575968.1 and WP_093575091.1

19. D-serine transport via proton symport
   H+ [extracellular space] + D-Serine [extracellular space] <-> H+ [cytosol] + D-Serine [cytosol]
   Genes: WP_093575358.1

20. Ethanesulfonate transport via ABC system
   ATP [cytosol] + H2O [cytosol] + Ethanesulfonate [extracellular space] -> ADP [cytosol] + H+ [cytosol] + Phosphate [cytosol] + Ethanesulfonate [cytosol]

21. Iron (II) transport via ABC system
   ATP [cytosol] + H2O [cytosol] + Fe2+ [extracellular space] -> ADP [cytosol] + Fe2+ [cytosol] + H+ [cytosol] + Phosphate [cytosol]
   Genes: WP_093576857.1 and WP_093576912.1

22. Iron (III) transport via ABC system, EC 3.6.3.30
   ATP [cytosol] + H2O [cytosol] + Fe3+ [extracellular space] -> ADP [cytosol] + Fe3+ [cytosol] + H+ [cytosol] + Phosphate [cytosol]
   Genes: WP_093576857.1 and WP_093576912.1

23. Ferric iron uptake, plasma membrane
   Fe3+ [extracellular space] -> Fe3+ [cytosol]
   Genes: WP_067575619.1 and WP_093573374.1 and WP_093573375.1

24. Folate transport via proton simport
   H+ [extracellular space] + Folate [extracellular space] <-> H+ [cytosol] + Folate [cytosol]

25. Fumarate reversible transport via symport
   Fumarate [extracellular space] + H+ [extracellular space] <-> Fumarate [cytosol] + H+ [cytosol]
   Genes: WP_093576429.1

26. D-galactonate transport via proton symport, reversible
   D-Galactonate [extracellular space] + H+ [extracellular space] <-> D-Galactonate [cytosol] + H+ [cytosol]
   Genes: WP_093574997.1 or WP_093576475.1

27. D galactose transport in via proton symport
   D-Galactose [extracellular space] + H+ [extracellular space] -> D-Galactose [cytosol] + H+ [cytosol]
   Genes: WP_067584712.1 or WP_093576897.1

28. D-galacturonate transport via proton symport, reversible
   D-Galacturonate [extracellular space] + H+ [extracellular space] <-> D-Galacturonate [cytosol] + H+ [cytosol]
   Genes: WP_093574593.1 or WP_093575266.1

29. D-glucose transport via ABC system, EC 3.6.3.17
   ATP [cytosol] + H2O [cytosol] + D-Glucose [extracellular space] -> ADP [cytosol] + D-Glucose [cytosol] + H+ [cytosol] + Phosphate [cytosol]
   Genes: WP_067585813.1 and WP_093576740.1 and WP_093576741.1

30. D gluconate transport via proton symport
   H+ [extracellular space] + D Gluconate [extracellular space] -> H+ [cytosol] + D Gluconate [cytosol]
   Genes: WP_093576434.1

31. D-gluconate transport via proton symport, reversible
   D-Gluconate [extracellular space] + H+ [extracellular space] <-> D-Gluconate [cytosol] + H+ [cytosol]
   Genes: WP_093576434.1

32. D-glucuronate transport via proton symport, reversible
   D-Glucuronate [extracellular space] + H+ [extracellular space] <-> D-Glucuronate [cytosol] + H+ [cytosol]
   Genes: WP_093574593.1 or WP_093575266.1

33. L-glutamine transport via ABC system, EC 3.6.3.21
   ATP [cytosol] + H2O [cytosol] + L-Glutamine [extracellular space] -> ADP [cytosol] + L-Glutamine [cytosol] + H+ [cytosol] + Phosphate [cytosol]
   Genes: WP_067584107.1 and WP_067594976.1 and WP_093574041.1 and WP_093575987.1

34. L-glutamate transport via ABC system, EC 3.6.3.21
   ATP [cytosol] + H2O [cytosol] + L-Glutamate [extracellular space] -> ADP [cytosol] + L-Glutamate [cytosol] + H+ [cytosol] + Phosphate [cytosol]
   Genes: WP_067577632.1 and WP_093572419.1

35. L glutamate transport via proton symport  reversible
   L-Glutamate [extracellular space] + H+ [extracellular space] <-> L-Glutamate [cytosol] + H+ [cytosol]
   Genes: WP_093575948.1

36. Na+/glutamate symport
   L-Glutamate [extracellular space] + Sodium [extracellular space] -> L-Glutamate [cytosol] + Sodium [cytosol]
   Genes: WP_093575948.1

37. Glycine betaine transport via ABC system
   ATP [cytosol] + H2O [cytosol] + Glycine betaine [extracellular space] -> ADP [cytosol] + Glycine betaine [cytosol] + H+ [cytosol] + Phosphate [cytosol]
   Genes: (WP_093573929.1 and WP_093573930.1 and WP_093573931.1) or (WP_067576082.1 and WP_093573251.1 and WP_093573252.1 and WP_093573253.1)

38. Glycine betaine transport via proton symport, reversible
   Glycine betaine [extracellular space] + H+ [extracellular space] <-> Glycine betaine [cytosol] + H+ [cytosol]

39. Sn-Glycerol 3-phosphate transport via ABC system, EC 3.6.3.20
   ATP [cytosol] + H2O [cytosol] + Glycerol 3-phosphate [extracellular space] -> ADP [cytosol] + Glycerol 3-phosphate [cytosol] + H+ [cytosol] + Phosphate [cytosol]
   Genes: (WP_067592662.1 and WP_093575549.1 and WP_093576432.1) or (WP_067575273.1 and WP_067589619.1 and WP_093573330.1 and WP_093574796.1) or (WP_067587965.1 and WP_093574718.1 and WP_093574719.1 and WP_093574796.1)

40. Glycerol transport via uniport (facilitated diffusion)
   Glycerol [extracellular space] -> Glycerol [cytosol]
   Genes: WP_067589998.1

41. Hexadecanoate transport via proton symport
   H+ [periplasm] + Hexadecanoate (n-C16:0) [periplasm] -> H+ [cytosol] + Hexadecanoate (n-C16:0) [cytosol]
   Genes: WP_067585990.1

42. Hexanesulfonate transport via ABC system
   ATP [cytosol] + H2O [cytosol] + Hexanesulfonate [extracellular space] -> ADP [cytosol] + H+ [cytosol] + Phosphate [cytosol] + Hexanesulfonate [cytosol]

43. L histidine reversible transport via proton symport
   H+ [extracellular space] + L-Histidine [extracellular space] <-> H+ [cytosol] + L-Histidine [cytosol]
   Genes: WP_093575355.1 or WP_093575358.1

44. Ydroxyphenylacetate transport in via proton symporter
   H+ [extracellular space] + 4-Hydroxyphenylacetate [extracellular space] <-> H+ [cytosol] + 4-Hydroxyphenylacetate [cytosol]
   Genes: WP_067575378.1

45. Hydroquinone transport inout via proton symport
   H+ [extracellular space] + Hydroquinone [extracellular space] <-> H+ [cytosol] + Hydroquinone [cytosol]

46. Inosine transport in via proton symport
   H+ [extracellular space] + Inosine [extracellular space] -> H+ [cytosol] + Inosine [cytosol]
   Genes: WP_067576526.1

47. Inositol transport in via proton symport
   H+ [extracellular space] + Myo-Inositol [extracellular space] <-> H+ [cytosol] + Myo-Inositol [cytosol]
   Genes: WP_093574154.1

48. Isethionate transport via ABC system
   ATP [cytosol] + H2O [cytosol] + Isethionate [extracellular space] -> ADP [cytosol] + H+ [cytosol] + Phosphate [cytosol] + Isethionate [cytosol]

49. Lactose transport via ABC system (import)
   ATP [cytosol] + H2O [cytosol] + Lactose [extracellular space] -> ADP [cytosol] + H+ [cytosol] + Lactose [cytosol] + Phosphate [cytosol]
   Genes: (WP_067575811.1 and WP_067589616.1 and WP_093573330.1) or (WP_067585961.1 and WP_067592668.1 and WP_093576707.1)

50. L LACt3
   L-Lactate [cytosol] + H+ [extracellular space] -> H+ [cytosol] + L-Lactate [extracellular space]
   Genes: WP_093573775.1

51. D malate transport in via proton symport
   H+ [extracellular space] + D-Malate [extracellular space] -> H+ [cytosol] + D-Malate [cytosol]

52. L malate reversible transport via proton symport
   H+ [extracellular space] + L-Malate [extracellular space] <-> H+ [cytosol] + L-Malate [cytosol]
   Genes: WP_093576429.1

53. Maltose transport via ABC system, EC 3.6.3.19
   ATP [cytosol] + H2O [cytosol] + Maltose [extracellular space] -> ADP [cytosol] + H+ [cytosol] + Maltose [cytosol] + Phosphate [cytosol]
   Genes: WP_067585813.1 and WP_093576740.1 and WP_093576741.1

54. MALTHPabc
   ATP [cytosol] + H2O [cytosol] + Maltoheptaose [extracellular space] -> ADP [cytosol] + H+ [cytosol] + Maltoheptaose [cytosol] + Phosphate [cytosol]
   Genes: WP_067585813.1 and WP_093576740.1 and WP_093576741.1

55. Mannotetraose transport via ABC transporter
   ATP [cytosol] + H2O [cytosol] + Mannotetraose [extracellular space] -> ADP [cytosol] + H+ [cytosol] + Phosphate [cytosol] + Mannotetraose [cytosol]

56. Magnesium transport in/out via permease (no H+)
   Magnesium [extracellular space] -> Magnesium [cytosol]
   Genes: WP_067585792.1 or WP_067585831.1

57. Manganese transport in via proton symport
   H+ [extracellular space] + Mn2+ [extracellular space] -> H+ [cytosol] + Mn2+ [cytosol]
   Genes: WP_093573861.1

58. Molybdate transport via ABC system, EC 3.6.3.29
   ATP [cytosol] + H2O [cytosol] + Molybdate [extracellular space] -> ADP [cytosol] + H+ [cytosol] + Molybdate [cytosol] + Phosphate [cytosol]

59. Sodium proton antiporter (H:NA is 2)
   Sodium [cytosol] + 2 H+ [extracellular space] -> 2 H+ [cytosol] + Sodium [extracellular space]
   Genes: WP_093572525.1

60. Nickel transport via ABC system, EC 3.6.3.24
   ATP [cytosol] + H2O [cytosol] + Nickel [extracellular space] -> ADP [cytosol] + H+ [cytosol] + Nickel [cytosol] + Phosphate [cytosol]
   Genes: WP_067576995.1

61. O-antigen unit (O5) translocase
   H+ [periplasm] + Undecaprenyl diphosphate galactose-rhamnose-mannose-abequose-acetyl [cytosol] -> H+ [cytosol] + Undecaprenyl diphosphate galactose-rhamnose-mannose-abequose-acetyl [periplasm]

62. O-antigen unit (O5) translocase
   Undecaprenyl diphosphate galactose-rhamnose-mannose-abequose-acetyl [periplasm] -> Undecaprenyl diphosphate galactose-rhamnose-mannose-abequose-acetyl [extracellular space]

63. Pdima translocase
   Phthiocerol dimycocerosate A (Mtb) [cytosol] -> Phthiocerol dimycocerosate A (Mtb) [extracellular space]

64. L phenylalanine reversible transport via proton symport
   H+ [extracellular space] + L-Phenylalanine [extracellular space] <-> H+ [cytosol] + L-Phenylalanine [cytosol]
   Genes: WP_093575358.1

65. Phosphate transport via ABC system, EC 3.6.3.27
   ATP [cytosol] + H2O [cytosol] + Phosphate [extracellular space] -> ADP [cytosol] + H+ [cytosol] + 2 Phosphate [cytosol]
   Genes: WP_067577279.1

66. L-proline transport via ABC system
   ATP [cytosol] + H2O [cytosol] + L-Proline [extracellular space] -> ADP [cytosol] + H+ [cytosol] + Phosphate [cytosol] + L-Proline [cytosol]
   Genes: (WP_093573929.1 and WP_093573930.1 and WP_093573931.1) or (WP_067576082.1 and WP_093573251.1 and WP_093573252.1 and WP_093573253.1)

67. D-ribose transport via ABC system, EC 3.6.3.17
   ATP [cytosol] + H2O [cytosol] + D-Ribose [extracellular space] -> ADP [cytosol] + H+ [cytosol] + Phosphate [cytosol] + D-Ribose [cytosol]
   Genes: (WP_067585813.1 and WP_093576740.1 and WP_093576741.1) or (WP_093574173.1 and WP_093574174.1 and WP_093574175.1 and WP_093574176.1)

68. L serine reversible transport via proton symport
   H+ [extracellular space] + L-Serine [extracellular space] <-> H+ [cytosol] + L-Serine [cytosol]
   Genes: WP_093575358.1

69. SKMt2
   H+ [extracellular space] + Shikimate [extracellular space] <-> H+ [cytosol] + Shikimate [cytosol]
   Genes: WP_067579865.1

70. Sulfoacetate transport via ABC system
   ATP [cytosol] + H2O [cytosol] + Sulfoacetate [extracellular space] -> ADP [cytosol] + H+ [cytosol] + Phosphate [cytosol] + Sulfoacetate [cytosol]

71. Tartrate/succinate antiporter
   Succinate [cytosol] + L-tartrate [extracellular space] <-> L-tartrate [cytosol] + Succinate [extracellular space]
   Genes: WP_067575378.1

72. L threonine reversible transport via proton symport
   H+ [extracellular space] + L-Threonine [extracellular space] <-> H+ [cytosol] + L-Threonine [cytosol]
   Genes: WP_067576783.1

73. Trehalose  transport via ABC system
   ATP [cytosol] + H2O [cytosol] + Trehalose [extracellular space] -> ADP [cytosol] + H+ [cytosol] + Phosphate [cytosol] + Trehalose [cytosol]
   Genes: WP_067585813.1 and WP_093576740.1 and WP_093576741.1

74. L tryptophan reversible transport via proton symport
   H+ [extracellular space] + L-Tryptophan [extracellular space] <-> H+ [cytosol] + L-Tryptophan [cytosol]
   Genes: WP_093575358.1

75. L tyrosine reversible transport via proton symport
   H+ [extracellular space] + L-Tyrosine [extracellular space] <-> H+ [cytosol] + L-Tyrosine [cytosol]
   Genes: WP_093575358.1

76. Uracil transport in via proton symport
   H+ [extracellular space] + Uracil [extracellular space] -> H+ [cytosol] + Uracil [cytosol]
   Genes: WP_067586324.1 or WP_093577035.1

77. Urate permease
   H+ [extracellular space] + Urate [extracellular space] <-> H+ [cytosol] + Urate [cytosol]
   Genes: WP_067594913.1

78. Xanthine transport in via proton symport
   H+ [extracellular space] + Xanthine [extracellular space] -> H+ [cytosol] + Xanthine [cytosol]
   Genes: WP_067594913.1 or WP_093576243.1

79. D-xylose transport via ABC system
   ATP [cytosol] + H2O [cytosol] + D-Xylose [extracellular space] -> ADP [cytosol] + H+ [cytosol] + Phosphate [cytosol] + D-Xylose [cytosol]
   Genes: (WP_067585813.1 and WP_093576740.1 and WP_093576741.1) or (WP_093574031.1 and WP_093574860.1 and WP_093577184.1)

80. D-xylose transport in via proton symport
   H+ [extracellular space] + D-Xylose [extracellular space] -> H+ [cytosol] + D-Xylose [cytosol]
   Genes: WP_093574154.1 or WP_093576897.1

81. Citrate transport in via Zn complex
   Citrate [extracellular space] + H+ [extracellular space] + Zinc [extracellular space] -> Citrate [cytosol] + H+ [cytosol] + Zinc [cytosol]

82. Zinc transport out via antiport
   Zinc [cytosol] + H+ [extracellular space] + Potassium [extracellular space] -> H+ [cytosol] + Potassium [cytosol] + Zinc [extracellular space]
   Genes: WP_093573150.1

83. NAKtr
   Potassium [cytosol] + Sodium [extracellular space] -> Sodium [cytosol] + Potassium [extracellular space]
   Genes: WP_067589000.1

84. Potassium ABC transporter, EC 3.6.3.12
   ATP [cytosol] + H2O [cytosol] + Potassium [extracellular space] -> ADP [cytosol] + H+ [cytosol] + Potassium [cytosol] + Phosphate [cytosol]
   Genes: WP_093577189.1 and WP_093577190.1 and WP_093577191.1

85. Potassium transport via uniport (facilitated diffusion)
   Potassium [extracellular space] -> Potassium [cytosol]
   Genes: WP_067585919.1

86. Copper transport via ABC system, EC 3.6.3.4
   ATP [cytosol] + H2O [cytosol] + Cu2+ [extracellular space] -> ADP [cytosol] + Cu2+ [cytosol] + H+ [cytosol] + Phosphate [cytosol]
   Genes: WP_093576091.1

87. Copper export via ATPase, EC 3.6.3.4
   ATP [cytosol] + Cu2+ [cytosol] + H2O [cytosol] -> ADP [cytosol] + H+ [cytosol] + Phosphate [cytosol] + Cu2+ [extracellular space]
   Genes: WP_067578459.1 or WP_067594541.1 or WP_093576091.1